Tricarboxylic acid cycle in Methanosalsum zhilinae DSM 4017

Class: Carbohydrate metabolism. Proteins placed by automatic annotation (unreviewed entries).

Sub-pathway: isocitrate from oxaloacetate
Step 1 of 2: citrate synthase (unknown stereospecificity) (EC 2.3.3.16); citrate (Si)-synthase (EC 2.3.3.1). Genes: Mzhil_0665 (F7XK67)
  oxaloacetate + acetyl-CoA + H2O = citrate + CoA + H(+) [RHEA:16845]
